# Acylcarnitine (5E)-3-hydroxyhept-5-enoylcarnitine (SMP0123356, PW124812)

Organism: Homo sapiens
Category: Metabolite Pathway / Metabolic

## Description
(5E)-3-hydroxyhept-5-enoylcarnitine is an acylcarnitine. The general role of acylcarnitines is to transport acyl-groups, organic acids and fatty acids, from the cytoplasm into the mitochondria so that they can be broken down to produce energy. As part of this process, (5E)-3-hydroxyhept-5-enoic acid is first transported into the cell via the long-chain fatty acid transport protein 1 (FATP1). Once inside the cell it undergoes a reaction to form an acyl-CoA derivative called (5E)-3-hydroxyhept-5-enoyl-CoA. This reaction is facilitated by the long-chain fatty-acid CoA ligase 1 protein, which adds a CoA moiety to appropriate acyl groups. Many acyl-CoA groups will then further react with other zwitterionic compounds such as carnitine (to form acylcarnitines) and amino acids (to form acyl amides). The carnitine needed to form acylcarnitines inside the cell is transported into the cell by the organic cation/carnitine transporter 2. In forming an acylcarnitine derivative, (5E)-3-hydroxyhept-5-enoyl-CoA reacts with L-carnitine to form (5E)-3-hydroxyhept-5-enoylcarnitine. This reaction is catalyzed by carnitine O-palmitoyltransferase. This enzyme resides in the mitochondrial outer membrane. While this reaction takes place, the (5E)-3-hydroxyhept-5-enoylcarnitine is moved into the mitochondrial intermembrane space. Following the reaction, the newly synthesized acylcarnitine is transported into the mitochondrial matrix by a mitochondrial carnitine/acylcarnitine carrier protein found in the mitochondrial inner membrane. Once in the matrix, (5E)-3-hydroxyhept-5-enoylcarnitine can react with the carnitine O-palmitoyltransferase 2 enzyme found in the mitochondrial inner membrane to once again form (5E)-3-hydroxyhept-5-enoyl-CoA and L-carnitine. (5E)-3-hydroxyhept-5-enoyl-CoA then enters into the mitochondrial beta-oxidation pathway to form aceytl-CoA. Acetyl-CoA can go on to enter the TCA cycle, or it can react with L-carnitine to form L-acetylcarnitine in a reaction catalyzed by Carnitine O-acetyltransferase. This reaction can occur in both directions, and L-acetylcarnitine and CoA can react to form acetyl-CoA and L-carnitine in certain circumstances. Finally, acetyl-CoA in the cytosol can be catalyzed by acetyl-CoA carboxylase 1 to form malonyl-CoA, which inhibits the action of carnitine O-palmitoyltransferase 1, thereby preventing (5E)-3-hydroxyhept-5-enoylcarnitine from forming and thereby preventing it from being transported into the mitochondria.

## Proteins
Carnitine O-palmitoyltransferase 1, liver isoform (CPT1A, P50416); Long-chain fatty acid transport protein 1 (SLC27A1, Q6PCB7); Mitochondrial carnitine/acylcarnitine carrier protein (SLC25A20, O43772); Long-chain-fatty-acid--CoA ligase 1 (ACSL1, P33121); Acetyl-CoA carboxylase 1 (ACACA, Q13085); Malonyl-CoA decarboxylase, mitochondrial (MLYCD, O95822); Carnitine O-palmitoyltransferase 2, mitochondrial (CPT2, P23786); Carnitine O-acetyltransferase (CRAT, P43155); Transporter

## Genes in the diagram
SLC22A5

## Compounds and other labels in the diagram
Acetyl-CoA; Adenosine monophosphate; Adenosine triphosphate; Biotin; Carbon dioxide; Coenzyme A; Fatty Acids; L-Acetylcarnitine; L-Carnitine; Magnesium; Malonyl-CoA; Manganese; Pyrophosphate

## Reactions among these elements
1. Malonyl-CoA => Acetyl-CoA + Carbon dioxide; catalysed by Malonyl-CoA decarboxylase, mitochondrial (MLYCD)
2. Acetyl-CoA + L-Carnitine <=> L-Acetylcarnitine + Coenzyme A; catalysed by Carnitine O-acetyltransferase (CRAT)
3. L-Acetylcarnitine + L-Carnitine => Acetyl-CoA + Coenzyme A; catalysed by Carnitine O-acetyltransferase (CRAT)
4. Acetyl-CoA => Malonyl-CoA; catalysed by Acetyl-CoA carboxylase 1 (ACACA)

## References
PMID 1607358, PMID 8584017, PMID 14702039, PMID 12189492, PMID 7892212